Pathway: Glycerophospholipid metabolism - Pseudomonas antarctica
KEGG pathway panr00564
Organism: Pseudomonas antarctica (Prokaryotes > Bacteria > other Gammaproteobacteria > Pseudomonas)
Projected from a reference pathway through KEGG orthologs, so not all of it need apply to this organism.
Class: Metabolism > Lipid metabolism

## Phosphatidylethanolamine (PE) biosynthesis, PA => PS => PE (module M00093, complete in this genome)
(1) Phosphatidate => CDP-diacylglycerol. CTP + Phosphatidate <=> Diphosphate + CDP-diacylglycerol (R01799, EC 2.7.7.41). Catalysed by phosphatidate cytidylyltransferase: A7J50_1412, A7J50_5846.
(2) CDP-diacylglycerol => Phosphatidylserine. CDP-diacylglycerol + L-Serine <=> CMP + Phosphatidylserine (R01800, EC 2.7.8.8). Catalysed by CDP-diacylglycerol---serine O-phosphatidyltransferase: A7J50_2747; CDP-diacylglycerol---serine O-phosphatidyltransferase: A7J50_4965.
(3) Phosphatidylserine => Phosphatidylethanolamine. Phosphatidylserine <=> Phosphatidylethanolamine + CO2 (R02055, EC 4.1.1.65). Catalysed by phosphatidylserine decarboxylase: A7J50_0493.

## Further reactions
* 1,2-Diacyl-sn-glycerol => Phosphatidate. ATP + 1,2-Diacyl-sn-glycerol <=> ADP + Phosphatidate (R02240, EC 2.7.1.107). Catalysed by diacylglycerol kinase (ATP): A7J50_1248.
* sn-Glycero-3-phosphocholine => sn-Glycerol 3-phosphate + Choline. sn-Glycero-3-phosphocholine + H2O <=> Choline + sn-Glycerol 3-phosphate (R01030, EC 3.1.4.46). Catalysed by glycerophosphoryl diester phosphodiesterase: A7J50_1695, A7J50_4555.
* sn-Glycerol 3-phosphate <=> Glycerone phosphate. sn-Glycerol 3-phosphate + NAD+ <=> Glycerone phosphate + NADH + H+ (R00842, EC 1.1.1.94). Catalysed by glycerol-3-phosphate dehydrogenase (NAD(P)+): A7J50_1975.
* 1-Acyl-sn-glycerol 3-phosphate => Phosphatidate. Phosphatidate + CoA <=> 1-Acyl-sn-glycerol 3-phosphate + Acyl-CoA (R02241, EC 2.3.1.51). Catalysed by 1-acyl-sn-glycerol-3-phosphate acyltransferase: A7J50_0009, A7J50_4421.
* sn-Glycerol 3-phosphate <=> Glycerone phosphate. sn-Glycerol 3-phosphate + NADP+ <=> Glycerone phosphate + NADPH + H+ (R00844, EC 1.1.1.94). Catalysed by glycerol-3-phosphate dehydrogenase (NAD(P)+): A7J50_1975.
* sn-Glycerol 3-phosphate <=> Glycerone phosphate. sn-Glycerol 3-phosphate + FAD <=> Glycerone phosphate + FADH2 (R00848, EC 1.1.5.3). Catalysed by glycerol-3-phosphate dehydrogenase: A7J50_1138.
* sn-Glycerol 3-phosphate => 1-Acyl-sn-glycerol 3-phosphate. sn-Glycerol 3-phosphate + Acyl-CoA <=> 1-Acyl-sn-glycerol 3-phosphate + CoA (R00851, EC 2.3.1.15). Catalysed by glycerol-3-phosphate O-acyltransferase: A7J50_1300.
* sn-Glycerol 3-phosphate => 1-Acyl-sn-glycerol 3-phosphate. Acyl phosphate + sn-Glycerol 3-phosphate <=> 1-Acyl-sn-glycerol 3-phosphate + Orthophosphate (R12241, EC 2.3.1.275). Catalysed by acyl phosphate:glycerol-3-phosphate acyltransferase: A7J50_5313.
* Ethanolamine <=> Acetaldehyde. Ethanolamine <=> Acetaldehyde + Ammonia (R00749, EC 4.3.1.7). Catalysed by ethanolamine ammonia-lyase large subunit: A7J50_5163; ethanolamine ammonia-lyase small subunit: A7J50_5164.
* sn-Glycero-3-phosphoethanolamine => Ethanolamine + sn-Glycerol 3-phosphate. sn-Glycero-3-phosphoethanolamine + H2O <=> Ethanolamine + sn-Glycerol 3-phosphate (R01470, EC 3.1.4.46). Catalysed by glycerophosphoryl diester phosphodiesterase: A7J50_1695, A7J50_4555.
* CDP-diacylglycerol => Phosphatidate. CDP-diacylglycerol + H2O <=> CMP + Phosphatidate (R01797, EC 3.6.1.26). Catalysed by CDP-diacylglycerol pyrophosphatase: A7J50_2813.
* CDP-diacylglycerol => Phosphatidylglycerophosphate. CDP-diacylglycerol + sn-Glycerol 3-phosphate <=> CMP + Phosphatidylglycerophosphate (R01801, EC 2.7.8.5). Catalysed by CDP-diacylglycerol---glycerol-3-phosphate 3-phosphatidyltransferase: A7J50_2211.
* Phosphatidylglycerol => Cardiolipin. 2 Phosphatidylglycerol <=> Cardiolipin + Glycerol (R07390, EC 2.7.8.-). Catalysed by cardiolipin synthase A/B: A7J50_1528, A7J50_5213, A7J50_5832.
* Phosphatidylglycerol => Cardiolipin. Phosphatidylglycerol + Phosphatidylethanolamine <=> Cardiolipin + Ethanolamine (R11062, EC 2.7.8.-). Catalysed by cardiolipin synthase C: A7J50_5709.
* CDP-diacylglycerol => Phosphatidylcholine. CDP-diacylglycerol + Choline <=> CMP + Phosphatidylcholine (R05794, EC 2.7.8.24). Catalysed by phosphatidylcholine synthase: A7J50_2660.

## Modules complete in this genome
* Phosphatidylethanolamine (PE) biosynthesis, PA => PS => PE (M00093)
